Sphingolipid metabolism - Tessaracoccus defluvii
KEGG pathway tdf00600
Organism: Tessaracoccus defluvii (Prokaryotes > Bacteria > Actinomycetota > Tessaracoccus)
The steps and any description are KEGG's general ones. This genome's genes are matched to them by orthology.
Class: Metabolism > Lipid metabolism

Reactions
- Sulfatide => Galactosylceramide. Sulfatide + H2O <=> Galactosylceramide + Sulfate (R04856, EC 3.1.6.1). Catalysed by arylsulfatase: H9L22_01550.
- Lactosylceramide => Glucosylceramide. Lactosylceramide + H2O <=> Glucosylceramide + D-Galactose (R03355, EC 3.2.1.23). Catalysed by beta-galactosidase: H9L22_02670.
- Gangliotriaosylceramide-II3 sulfate => Lactosylceramide sulfate. Gangliotriaosylceramide-II3 sulfate + H2O <=> Lactosylceramide sulfate + N-Acetyl-D-galactosamine (R12963, EC 3.2.1.52). Catalysed by hexosaminidase: H9L22_01145, H9L22_04870, H9L22_13945.
- Globoside => alpha-D-Galactosyl-(1->4)-beta-D-galactosyl-(1->4)-beta-D-glucosyl-(1<->1)-ceramide. alpha-D-Galactosyl-(1->4)-beta-D-galactosyl-(1->4)-beta-D-glucosyl-(1<->1)-ceramide + N-Acetyl-D-galactosamine <=> Globoside + H2O (R04184, EC 3.2.1.52). Catalysed by hexosaminidase: H9L22_01145, H9L22_04870, H9L22_13945.
- N-Acetyl-D-galactosaminyl-(N-acetylneuraminyl)-D-galactosyl-D-glucosylceramide => GM3. N-Acetyl-D-galactosaminyl-(N-acetylneuraminyl)-D-galactosyl-D-glucosylceramide + H2O <=> GM3 + N-Acetyl-D-galactosamine (R04586, EC 3.2.1.52). Catalysed by hexosaminidase: H9L22_01145, H9L22_04870, H9L22_13945.
- GA2 => Lactosylceramide. GA2 + H2O <=> Lactosylceramide + N-Acetyl-D-galactosamine (R03492, EC 3.2.1.52). Catalysed by hexosaminidase: H9L22_01145, H9L22_04870, H9L22_13945.
